Fatty acid beta-oxidation in Talaromyces pinophilus

Class: Lipid metabolism. Proteins placed by automatic annotation (unreviewed entries).

Member: enoyl-CoA hydratase 2 (EC 4.2.1.119); (3R)-hydroxyacyl-CoA dehydrogenase (EC 1.1.1.n12). Genes: TCE0_047f18098 (A0A0B8N2D2)
  a (3R)-3-hydroxyacyl-CoA = a (2E)-enoyl-CoA + H2O [RHEA:26526]
  a (3R)-3-hydroxyacyl-CoA + NAD(+) = a 3-oxoacyl-CoA + NADH + H(+) [RHEA:32711]
Other members. Genes: TCE0_041r13974 (A0A6V8HI47)
